A KEGG organism pathway
Organism: Caldimonas brevitalea (Prokaryotes > Bacteria > Betaproteobacteria > Caldimonas)
The steps and any description are KEGG's general ones. This genome's genes are matched to them by orthology.

## Reaction sequence 1
1. L-Valine <=> 3-Methyl-2-oxobutanoic acid. L-Valine + 2-Oxoglutarate <=> 3-Methyl-2-oxobutanoic acid + L-Glutamate (R01214, EC 2.6.1.42). Catalysed by branched-chain amino acid aminotransferase: AAW51_5331, AAW51_5363.
2. 3-Methyl-2-oxobutanoic acid => 2-Dehydropantoate. 5,10-Methylenetetrahydrofolate + 3-Methyl-2-oxobutanoic acid + H2O <=> Tetrahydrofolate + 2-Dehydropantoate (R01226, EC 2.1.2.11). Catalysed by 3-methyl-2-oxobutanoate hydroxymethyltransferase: panB (AAW51_1322).
3. 2-Dehydropantoate <=> (R)-Pantoate. (R)-Pantoate + NADP+ <=> 2-Dehydropantoate + NADPH + H+ (R02472, EC 1.1.1.169). Catalysed by 2-dehydropantoate 2-reductase: panE (AAW51_0843), panE (AAW51_1016), panE (AAW51_5145).
4. New starting compound: L-Aspartate => beta-Alanine. L-Aspartate <=> beta-Alanine + CO2 (R00489, EC 4.1.1.11). Catalysed by aspartate 1-decarboxylase: panD (AAW51_0191).
5. (R)-Pantoate + beta-Alanine => Pantothenate. ATP + (R)-Pantoate + beta-Alanine <=> AMP + Diphosphate + Pantothenate (R02473, EC 6.3.2.1). Catalysed by pantoate--beta-alanine ligase: panC (AAW51_1321).

## Reaction sequence 2
1. Pantothenate => D-4'-Phosphopantothenate. ATP + Pantothenate <=> ADP + D-4'-Phosphopantothenate (R03018, EC 2.7.1.33). Catalysed by type III pantothenate kinase: coaX (AAW51_4722).
2. D-4'-Phosphopantothenate => (R)-4'-Phosphopantothenoyl-L-cysteine. CTP + D-4'-Phosphopantothenate + L-Cysteine <=> CMP + Diphosphate + (R)-4'-Phosphopantothenoyl-L-cysteine (R04231, EC 6.3.2.5). Catalysed by phosphopantothenoylcysteine decarboxylase / phosphopantothenate---cysteine ligase: coaBC (AAW51_1686).
3. (R)-4'-Phosphopantothenoyl-L-cysteine => Pantetheine 4'-phosphate. (R)-4'-Phosphopantothenoyl-L-cysteine <=> Pantetheine 4'-phosphate + CO2 (R03269, EC 4.1.1.36). Catalysed by phosphopantothenoylcysteine decarboxylase / phosphopantothenate---cysteine ligase: coaBC.
4. Pantetheine 4'-phosphate <=> Dephospho-CoA. ATP + Pantetheine 4'-phosphate <=> Diphosphate + Dephospho-CoA (R03035, EC 2.7.7.3). Catalysed by pantetheine-phosphate adenylyltransferase: AAW51_1040.
5. Dephospho-CoA => CoA. ATP + Dephospho-CoA <=> ADP + CoA (R00130, EC 2.7.1.24). Catalysed by dephospho-CoA kinase: coaE (AAW51_4613).

## Further reactions
- 3-Aminopropanal => beta-Alanine. 3-Aminopropanal + NAD+ + H2O <=> beta-Alanine + NADH + H+ (R00904, EC 1.2.1.3). Catalysed by aldehyde dehydrogenase (NAD+): AAW51_3544.
- CoA + Apo-[acyl-carrier protein] => Acyl-carrier protein + Adenosine 3',5'-bisphosphate. CoA + Apo-[acyl-carrier protein] <=> Adenosine 3',5'-bisphosphate + Acyl-carrier protein (R01625, EC 2.7.8.7, 2.7.8.-). Catalysed by holo-[acyl-carrier protein] synthase: acpS (AAW51_4461); 4'-phosphopantetheinyl transferase: AAW51_3185.
- Pyruvate => (S)-2-Acetolactate. (S)-2-Acetolactate + CO2 <=> 2 Pyruvate (R00226, EC 2.2.1.6). Catalysed by acetolactate synthase I/II/III large subunit: AAW51_1803, AAW51_2405, AAW51_2854; acetolactate synthase I/III small subunit: AAW51_1804.
- (S)-2-Acetolactate => (R)-2,3-Dihydroxy-3-methylbutanoate. (R)-2,3-Dihydroxy-3-methylbutanoate + NADP+ <=> (S)-2-Acetolactate + NADPH + H+ (R04439, EC 1.1.1.86). Catalysed by ketol-acid reductoisomerase: ilvC (AAW51_1805).
- (R)-2,3-Dihydroxy-3-methylbutanoate => 3-Methyl-2-oxobutanoic acid. (R)-2,3-Dihydroxy-3-methylbutanoate <=> 3-Methyl-2-oxobutanoic acid + H2O (R04441, EC 4.2.1.9). Catalysed by dihydroxy-acid dehydratase: ilvD (AAW51_1720).
- 3-Ureidopropionate => beta-Alanine. 3-Ureidopropionate + H2O <=> beta-Alanine + CO2 + Ammonia (R00905, EC 3.5.1.6). Catalysed by beta-ureidopropionase / N-carbamoyl-L-amino-acid hydrolase: AAW51_4421.
- Pantetheine => Pantetheine 4'-phosphate. ATP + Pantetheine <=> ADP + Pantetheine 4'-phosphate (R02971, EC 2.7.1.33). Catalysed by type III pantothenate kinase: coaX.
- N-((R)-Pantothenoyl)-L-cysteine => (R)-4'-Phosphopantothenoyl-L-cysteine. ATP + N-((R)-Pantothenoyl)-L-cysteine <=> ADP + (R)-4'-Phosphopantothenoyl-L-cysteine (R04391, EC 2.7.1.33). Catalysed by type III pantothenate kinase: coaX.

This pathway is Pantothenate and CoA biosynthesis - Caldimonas brevitalea.
KEGG pathway pbh00770
Class: Metabolism > Metabolism of cofactors and vitamins

## Modules complete in this genome
- Valine/isoleucine biosynthesis, pyruvate => valine / 2-oxobutanoate => isoleucine (M00019)
- Pantothenate biosynthesis, valine/L-aspartate => pantothenate (M00119)
- Coenzyme A biosynthesis, pantothenate => CoA (M00120)
